Glutamate metabolism in Atopobium minutum 10063974
Subsystem of AGORA2 Atopobium minutum 10063974, a genome-scale metabolic model of Atopobium minutum 10063974, version 2.01. It holds 6 reactions and 7 genes.

- D-Glutamate <-> L-glutamate in the cytosol. glutamate racemase (EC 5.1.1.3), encoded by 997872.3.328.peg. MetaNetX MNXR31606.
- ATP + L-glutamate + Ammonium -> ADP + L-glutamine + proton + hydrogenphosphate in the cytosol. Glutamine Synthetase (EC 6.3.1.2), encoded by 997872.3.1317_18.peg or 997872.3.626_19.peg. Rhea 16172; KEGG R00253; MetaNetX MNXR100024.
- 2 L-glutamate + Nicotinamide adenine dinucleotide phosphate <-> 2-Oxoglutarate + L-glutamine + proton + Nicotinamide adenine dinucleotide phosphate - reduced in the cytosol. L-Glutamate:NADP+ oxidoreductase (transaminating) (EC 1.4.1.13), encoded by g.32451.CDS.958 and unknown gene. MetaNetX MNXR31609.
- L-glutamate + Water + Nicotinamide adenine dinucleotide phosphate <-> 2-Oxoglutarate + proton + Nicotinamide adenine dinucleotide phosphate - reduced + Ammonium in the cytosol. glutamate dehydrogenase (NADP) (EC 1.4.1.4), encoded by 997872.3.645_8.peg. MetaNetX MNXR82980.
- 2-Oxoglutarate + L-glutamine + proton + Nicotinamide adenine dinucleotide - reduced -> 2 L-glutamate + Nicotinamide adenine dinucleotide in the cytosol. glutamate synthase (NADH2) (EC 1.4.1.13), encoded by 997872.3.447_2.peg. MetaNetX MNXR31608.
- 2-Oxoglutarate + L-glutamine + proton + Nicotinamide adenine dinucleotide phosphate - reduced -> 2 L-glutamate + Nicotinamide adenine dinucleotide phosphate in the cytosol. glutamate synthase (NADPH) (EC 1.4.1.13), encoded by 997872.3.peg.447.

Genes: 997872.3.1317_18.peg, 997872.3.626_19.peg, 997872.3.645_8.peg, g.32451.CDS.958, 997872.3.328.peg, 997872.3.447_2.peg, 997872.3.peg.447